Fatty acid biosynthesis in Thermodesulfobium narugense DSM 14796

Class: Lipid metabolism. Proteins placed by automatic annotation (unreviewed entries).

Member: beta-ketoacyl-[acyl-carrier-protein] synthase III (EC 2.3.1.180). Genes: fabH (Thena_1436, M1E6Z1)
  malonyl-[ACP] + acetyl-CoA + H(+) = 3-oxobutanoyl-[ACP] + CO2 + CoA [RHEA:12080]
Member: 3-oxoacyl-[acyl-carrier-protein] reductase (EC 1.1.1.100). Genes: Thena_1434 (M1E9C2)
  a (3R)-hydroxyacyl-[ACP] + NADP(+) = a 3-oxoacyl-[ACP] + NADPH + H(+) [RHEA:17397]
Member: beta-ketoacyl-[acyl-carrier-protein] synthase I (EC 2.3.1.41); beta-ketoacyl-[acyl-carrier-protein] synthase II (EC 2.3.1.179). Genes: Thena_1431 (M1E6Y7)
  a fatty acyl-[ACP] + malonyl-[ACP] + H(+) = a 3-oxoacyl-[ACP] + holo-[ACP] + CO2 [RHEA:22836]
  (9Z)-hexadecenoyl-[ACP] + malonyl-[ACP] + H(+) = 3-oxo-(11Z)-octadecenoyl-[ACP] + holo-[ACP] + CO2 [RHEA:55040]
Other members. Genes: Thena_0117 (M1E5L2), acpP (Thena_1433, M1E893)
